# Valine, leucine and isoleucine degradation - Metapseudomonas resinovorans
KEGG pathway pre00280
Organism: Metapseudomonas resinovorans (Prokaryotes > Bacteria > other Gammaproteobacteria > Metapseudomonas)
The steps and any description are KEGG's general ones. This genome's genes are matched to them by orthology.
Class: Metabolism > Amino acid metabolism

Leucine degradation, leucine => acetoacetate + acetyl-CoA (module M00036, complete in this genome)
1) L-Leucine <=> 4-Methyl-2-oxopentanoate. L-Leucine + 2-Oxoglutarate <=> 4-Methyl-2-oxopentanoate + L-Glutamate (R01090, EC 2.6.1.42). Catalysed by branched-chain amino acid aminotransferase: ilvE (PCA10_52380).
2) 4-Methyl-2-oxopentanoate + Enzyme N6-(lipoyl)lysine => [Dihydrolipoyllysine-residue (2-methylpropanoyl)transferase] S-(3-methylbutanoyl)dihydrolipoyllysine. 4-Methyl-2-oxopentanoate + Thiamin diphosphate <=> 3-Methyl-1-hydroxybutyl-ThPP + CO2 (R07601, EC 1.2.4.4). Catalysed by 2-oxoisovalerate dehydrogenase E1 component subunit alpha: bkdA1 (PCA10_47380); 2-oxoisovalerate dehydrogenase E1 component subunit beta: bkdA2 (PCA10_47370). Then: 3-Methyl-1-hydroxybutyl-ThPP + Enzyme N6-(lipoyl)lysine <=> [Dihydrolipoyllysine-residue (2-methylpropanoyl)transferase] S-(3-methylbutanoyl)dihydrolipoyllysine + Thiamin diphosphate (R07602, EC 1.2.4.4). Catalysed by 2-oxoisovalerate dehydrogenase E1 component subunit alpha: bkdA1; 2-oxoisovalerate dehydrogenase E1 component subunit beta: bkdA2.
3) [Dihydrolipoyllysine-residue (2-methylpropanoyl)transferase] S-(3-methylbutanoyl)dihydrolipoyllysine => 3-Methylbutanoyl-CoA + Enzyme N6-(dihydrolipoyl)lysine. 3-Methylbutanoyl-CoA + Enzyme N6-(dihydrolipoyl)lysine <=> CoA + [Dihydrolipoyllysine-residue (2-methylpropanoyl)transferase] S-(3-methylbutanoyl)dihydrolipoyllysine (R04097, EC 2.3.1.168). Catalysed by 2-oxoisovalerate dehydrogenase E2 component (dihydrolipoyl transacylase): bkdB (PCA10_47360).
4) Enzyme N6-(dihydrolipoyl)lysine => Enzyme N6-(lipoyl)lysine. Enzyme N6-(dihydrolipoyl)lysine + NAD+ <=> Enzyme N6-(lipoyl)lysine + NADH + H+ (R07618, EC 1.8.1.4). Catalysed by dihydrolipoyl dehydrogenase: lpd (PCA10_21700), lpd (PCA10_24670).
5) From the product of step 3: 3-Methylbutanoyl-CoA => 3-Methylcrotonyl-CoA. 3-Methylbutanoyl-CoA + FAD <=> 3-Methylcrotonyl-CoA + FADH2 (R04095, EC 1.3.8.4, 1.3.8.7). Catalysed by acyl-CoA dehydrogenase: PCA10_19550, PCA10_27820, PCA10_28040, PCA10_29480, PCA10_32380, PCA10_40370; isovaleryl-CoA dehydrogenase: liuA (PCA10_34700).
6) 3-Methylcrotonyl-CoA => 3-Methylglutaconyl-CoA. ATP + 3-Methylcrotonyl-CoA + HCO3- <=> ADP + Orthophosphate + 3-Methylglutaconyl-CoA (R04138, EC 6.4.1.4). Catalysed by 3-methylcrotonyl-CoA carboxylase alpha subunit: liuD (PCA10_34730); 3-methylcrotonyl-CoA carboxylase beta subunit: liuB (PCA10_34710).
7) 3-Methylglutaconyl-CoA <=> (S)-3-Hydroxy-3-methylglutaryl-CoA. (S)-3-Hydroxy-3-methylglutaryl-CoA <=> 3-Methylglutaconyl-CoA + H2O (R02085, EC 4.2.1.18). Catalysed by methylglutaconyl-CoA hydratase: liuC (PCA10_34720).
8) (S)-3-Hydroxy-3-methylglutaryl-CoA => Acetoacetate. (S)-3-Hydroxy-3-methylglutaryl-CoA <=> Acetyl-CoA + Acetoacetate (R01360, EC 4.1.3.4). Catalysed by hydroxymethylglutaryl-CoA lyase: hmgL (PCA10_34740).

Further reactions
  L-Leucine <=> 4-Methyl-2-oxopentanoate. L-Leucine + H2O + NAD+ <=> 4-Methyl-2-oxopentanoate + Ammonia + NADH + H+ (R01088, EC 1.4.1.9). Catalysed by leucine dehydrogenase: ldh (PCA10_42250), ldh (PCA10_47390).
  3-Methyl-2-oxobutanoic acid + Thiamin diphosphate => 2-Methyl-1-hydroxypropyl-ThPP. 3-Methyl-2-oxobutanoic acid + Thiamin diphosphate <=> 2-Methyl-1-hydroxypropyl-ThPP + CO2 (R07599, EC 1.2.4.4). Catalysed by 2-oxoisovalerate dehydrogenase E1 component subunit alpha: bkdA1; 2-oxoisovalerate dehydrogenase E1 component subunit beta: bkdA2.
  2-Methyl-1-hydroxypropyl-ThPP + Enzyme N6-(lipoyl)lysine <=> [Dihydrolipoyllysine-residue (2-methylpropanoyl)transferase] S-(2-methylpropanoyl)dihydrolipoyllysine + Thiamin diphosphate (R07600, EC 1.2.4.4). Catalysed by 2-oxoisovalerate dehydrogenase E1 component subunit alpha: bkdA1; 2-oxoisovalerate dehydrogenase E1 component subunit beta: bkdA2.
  (S)-3-Methyl-2-oxopentanoic acid + Thiamin diphosphate => 2-Methyl-1-hydroxybutyl-ThPP. (S)-3-Methyl-2-oxopentanoic acid + Thiamin diphosphate <=> 2-Methyl-1-hydroxybutyl-ThPP + CO2 (R07603, EC 1.2.4.4). Catalysed by 2-oxoisovalerate dehydrogenase E1 component subunit alpha: bkdA1; 2-oxoisovalerate dehydrogenase E1 component subunit beta: bkdA2.
  Enzyme N6-(lipoyl)lysine + 2-Methyl-1-hydroxybutyl-ThPP => [Dihydrolipoyllysine-residue (2-methylpropanoyl)transferase] S-(2-methylbutanoyl)dihydrolipoyllysine + Thiamin diphosphate. 2-Methyl-1-hydroxybutyl-ThPP + Enzyme N6-(lipoyl)lysine <=> [Dihydrolipoyllysine-residue (2-methylpropanoyl)transferase] S-(2-methylbutanoyl)dihydrolipoyllysine + Thiamin diphosphate (R07604, EC 1.2.4.4). Catalysed by 2-oxoisovalerate dehydrogenase E1 component subunit alpha: bkdA1; 2-oxoisovalerate dehydrogenase E1 component subunit beta: bkdA2.
  [Dihydrolipoyllysine-residue (2-methylpropanoyl)transferase] S-(2-methylbutanoyl)dihydrolipoyllysine => (S)-2-Methylbutanoyl-CoA + Enzyme N6-(dihydrolipoyl)lysine. (S)-2-Methylbutanoyl-CoA + Enzyme N6-(dihydrolipoyl)lysine <=> CoA + [Dihydrolipoyllysine-residue (2-methylpropanoyl)transferase] S-(2-methylbutanoyl)dihydrolipoyllysine (R03174, EC 2.3.1.168). Catalysed by 2-oxoisovalerate dehydrogenase E2 component (dihydrolipoyl transacylase): bkdB.
  (S)-2-Methylbutanoyl-CoA => 2-Methylbut-2-enoyl-CoA. (S)-2-Methylbutanoyl-CoA + Acceptor <=> 2-Methylbut-2-enoyl-CoA + Reduced acceptor (R03172, EC 1.3.8.1, 1.3.8.7). Catalysed by butyryl-CoA dehydrogenase: PCA10_32410; acyl-CoA dehydrogenase: PCA10_19550, PCA10_27820, PCA10_28040, PCA10_29480, PCA10_32380, PCA10_40370.
  2-Methylbut-2-enoyl-CoA => (2S,3S)-3-Hydroxy-2-methylbutanoyl-CoA. (2S,3S)-3-Hydroxy-2-methylbutanoyl-CoA <=> 2-Methylbut-2-enoyl-CoA + H2O (R04204, EC 4.2.1.17). Catalysed by enoyl-CoA hydratase: PCA10_32400, paaF (PCA10_32620); 3-hydroxyacyl-CoA dehydrogenase / enoyl-CoA hydratase / 3-hydroxybutyryl-CoA epimerase: fadB (PCA10_22600); 3-hydroxyacyl-CoA dehydrogenase / enoyl-CoA hydratase / 3-hydroxybutyryl-CoA epimerase / enoyl-CoA isomerase: fadB (PCA10_21100).
  (2S,3S)-3-Hydroxy-2-methylbutanoyl-CoA <=> 2-Methylacetoacetyl-CoA. (2S,3S)-3-Hydroxy-2-methylbutanoyl-CoA + NAD+ <=> 2-Methylacetoacetyl-CoA + NADH + H+ (R04203, EC 1.1.1.35). Catalysed by 3-hydroxyacyl-CoA dehydrogenase / enoyl-CoA hydratase / 3-hydroxybutyryl-CoA epimerase: fadB; 3-hydroxyacyl-CoA dehydrogenase / enoyl-CoA hydratase / 3-hydroxybutyryl-CoA epimerase / enoyl-CoA isomerase: fadB.
  2-Methylacetoacetyl-CoA => Propanoyl-CoA + Acetyl-CoA. Propanoyl-CoA + Acetyl-CoA <=> CoA + 2-Methylacetoacetyl-CoA (R00927, EC 2.3.1.16). Catalysed by acetyl-CoA acyltransferase: PCA10_13180, PCA10_13460, PCA10_13770, fadA (PCA10_21110), PCA10_29810.
  Acetyl-CoA <=> Acetoacetyl-CoA. 2 Acetyl-CoA <=> CoA + Acetoacetyl-CoA (R00238, EC 2.3.1.16, 2.3.1.9). Catalysed by acetyl-CoA C-acetyltransferase: PCA10_13460, PCA10_13770, PCA10_29810, fadA (PCA10_22590), PCA10_27910, PCA10_28530, PCA10_32420, PCA10_34770, PCA10_47890, PCA10_48970, PCA10_50540; acetyl-CoA acyltransferase: PCA10_13180, PCA10_13460, PCA10_13770, fadA, PCA10_29810.
  [Dihydrolipoyllysine-residue (2-methylpropanoyl)transferase] S-(2-methylpropanoyl)dihydrolipoyllysine => 2-Methylpropanoyl-CoA + Enzyme N6-(dihydrolipoyl)lysine. 2-Methylpropanoyl-CoA + Enzyme N6-(dihydrolipoyl)lysine <=> CoA + [Dihydrolipoyllysine-residue (2-methylpropanoyl)transferase] S-(2-methylpropanoyl)dihydrolipoyllysine (R02662, EC 2.3.1.168). Catalysed by 2-oxoisovalerate dehydrogenase E2 component (dihydrolipoyl transacylase): bkdB.
  2-Methylpropanoyl-CoA => 2-Methylprop-2-enoyl-CoA. 2-Methylpropanoyl-CoA + Acceptor <=> 2-Methylprop-2-enoyl-CoA + Reduced acceptor (R02661, EC 1.3.8.1, 1.3.8.7). Catalysed by butyryl-CoA dehydrogenase: PCA10_32410; acyl-CoA dehydrogenase: PCA10_19550, PCA10_27820, PCA10_28040, PCA10_29480, PCA10_32380, PCA10_40370.
  2-Methylprop-2-enoyl-CoA => (S)-3-Hydroxyisobutyryl-CoA. 2-Methylprop-2-enoyl-CoA + H2O <=> (S)-3-Hydroxyisobutyryl-CoA (R04224, EC 4.2.1.17). Catalysed by enoyl-CoA hydratase: PCA10_32400, paaF; 3-hydroxyacyl-CoA dehydrogenase / enoyl-CoA hydratase / 3-hydroxybutyryl-CoA epimerase: fadB; 3-hydroxyacyl-CoA dehydrogenase / enoyl-CoA hydratase / 3-hydroxybutyryl-CoA epimerase / enoyl-CoA isomerase: fadB.
  (S)-3-Hydroxyisobutyrate <=> (S)-Methylmalonate semialdehyde. (S)-3-Hydroxyisobutyrate + NAD+ <=> (S)-Methylmalonate semialdehyde + NADH + H+ (R05066, EC 1.1.1.31). Catalysed by 3-hydroxyisobutyrate dehydrogenase: mmsB (PCA10_22970).
  (S)-Methylmalonate semialdehyde => Methylmalonate. (S)-Methylmalonate semialdehyde + NAD+ + H2O <=> Methylmalonate + NADH + H+ (R03869, EC 1.2.1.3). Catalysed by aldehyde dehydrogenase (NAD+): PCA10_28180, PCA10_31810, PCA10_34410.
  3-Methylcrotonyl-CoA <=> 3-Hydroxyisovaleryl-CoA. 3-Hydroxyisovaleryl-CoA <=> 3-Methylcrotonyl-CoA + H2O (R04137, EC 4.2.1.17). Catalysed by enoyl-CoA hydratase: PCA10_32400, paaF; 3-hydroxyacyl-CoA dehydrogenase / enoyl-CoA hydratase / 3-hydroxybutyryl-CoA epimerase: fadB; 3-hydroxyacyl-CoA dehydrogenase / enoyl-CoA hydratase / 3-hydroxybutyryl-CoA epimerase / enoyl-CoA isomerase: fadB.
  Acetoacetate <=> Acetoacetyl-CoA. Succinyl-CoA + Acetoacetate <=> Succinate + Acetoacetyl-CoA (R00410, EC 2.8.3.5). Catalysed by 3-oxoacid CoA-transferase subunit A: dhcA (PCA10_34790); 3-oxoacid CoA-transferase subunit B: dhcB (PCA10_34780).
  Acetoacetate => Acetoacetyl-CoA. ATP + Acetoacetate + CoA <=> AMP + Diphosphate + Acetoacetyl-CoA (R01357, EC 6.2.1.16). Catalysed by acetoacetyl-CoA synthetase: PCA10_34810.
  L-Valine <=> 3-Methyl-2-oxobutanoic acid. L-Valine + 2-Oxoglutarate <=> 3-Methyl-2-oxobutanoic acid + L-Glutamate (R01214, EC 2.6.1.42). Catalysed by branched-chain amino acid aminotransferase: ilvE.
  L-Valine <=> 3-Methyl-2-oxobutanoic acid. L-Valine + H2O + NAD+ <=> 3-Methyl-2-oxobutanoic acid + Ammonia + NADH + H+ (R01434, EC 1.4.1.9). Catalysed by leucine dehydrogenase: ldh.
  2-Methyl-3-oxopropanoate => Propanoyl-CoA. 2-Methyl-3-oxopropanoate + CoA + NAD+ <=> Propanoyl-CoA + CO2 + NADH + H+ (R00922, EC 1.2.1.27). Catalysed by malonate-semialdehyde dehydrogenase (acetylating) / methylmalonate-semialdehyde dehydrogenase: mmsA (PCA10_22980), mmsA (PCA10_42890), mmsA (PCA10_50240).
  L-Isoleucine <=> (S)-3-Methyl-2-oxopentanoic acid. L-Isoleucine + 2-Oxoglutarate <=> (S)-3-Methyl-2-oxopentanoic acid + L-Glutamate (R02199, EC 2.6.1.42). Catalysed by branched-chain amino acid aminotransferase: ilvE.
  L-3-Aminoisobutanoate <=> (S)-Methylmalonate semialdehyde. L-Alanine + (S)-Methylmalonate semialdehyde <=> Pyruvate + L-3-Aminoisobutanoate (R04187, EC 2.6.1.18). Catalysed by beta-alanine--pyruvate transaminase: bauA (PCA10_50260), bauA (PCA10_55160).

Compounds on the reference map, across all species
Acetyl-CoA; Thiamin diphosphate; Succinyl-CoA; Propanoyl-CoA; L-Leucine; 3-Methyl-2-oxobutanoic acid; Acetoacetate; L-Valine; 4-Methyl-2-oxopentanoate; Acetoacetyl-CoA; 2-Methyl-3-oxopropanoate; (S)-3-Hydroxy-3-methylglutaryl-CoA; L-Isoleucine; 2-Methylpropanoyl-CoA; (S)-3-Methyl-2-oxopentanoic acid; (S)-Methylmalonyl-CoA; (R)-3-Amino-2-methylpropanoate; (R)-Methylmalonyl-CoA; Methylmalonate; 3-Methylbutanoyl-CoA; 3-Methylcrotonyl-CoA; 3-Methylglutaconyl-CoA; L-3-Aminoisobutanoate; 2-Methylacetoacetyl-CoA; 2-Methylbut-2-enoyl-CoA; 2-Methylprop-2-enoyl-CoA; (2S,3S)-3-Hydroxy-2-methylbutanoyl-CoA; Branched chain fatty acid; 3-Hydroxyisovaleryl-CoA; (S)-3-Hydroxyisobutyryl-CoA; (S)-3-Hydroxyisobutyrate; (S)-Methylmalonate semialdehyde; Enzyme N6-(lipoyl)lysine; Enzyme N6-(dihydrolipoyl)lysine; 3-Methyl-1-hydroxybutyl-ThPP; [Dihydrolipoyllysine-residue (2-methylpropanoyl)transferase] S-(3-methylbutanoyl)dihydrolipoyllysine; 2-Methyl-1-hydroxypropyl-ThPP; [Dihydrolipoyllysine-residue (2-methylpropanoyl)transferase] S-(2-methylpropanoyl)dihydrolipoyllysine; 2-Methyl-1-hydroxybutyl-ThPP; [Dihydrolipoyllysine-residue (2-methylpropanoyl)transferase] S-(2-methylbutanoyl)dihydrolipoyllysine; (S)-2-Methylbutanoyl-CoA; 3-Hydroxyisovalerate

Modules complete in this genome
  Leucine degradation, leucine => acetoacetate + acetyl-CoA (M00036)

Related pathways
  Citrate cycle (TCA cycle); Pyrimidine metabolism; Valine, leucine and isoleucine biosynthesis; Propanoate metabolism; Terpenoid backbone biosynthesis
